AMP biosynthesis via de novo pathway in Thiogranum longum

Class: Purine metabolism. Proteins placed by automatic annotation (unreviewed entries).

Sub-pathway: AMP from IMP
Step 1 of 2: adenylosuccinate synthase (EC 6.3.4.4). Genes: purA (DFR30_2342, A0A4R1HC86)
  IMP + L-aspartate + GTP = N(6)-(1,2-dicarboxyethyl)-AMP + GDP + phosphate + 2 H(+) [RHEA:15753]
Step 2 of 2: adenylosuccinate lyase (EC 4.3.2.2). Genes: DFR30_1556 (A0A4R1HG43)
  N(6)-(1,2-dicarboxyethyl)-AMP = fumarate + AMP [RHEA:16853]
  (2S)-2-[5-amino-1-(5-phospho-beta-D-ribosyl)imidazole-4-carboxamido]succinate = 5-amino-1-(5-phospho-beta-D-ribosyl)imidazole-4-carboxamide + fumarate [RHEA:23920]
